L-arabinose degradation via L-ribulose in Mesotoga infera

Class: Carbohydrate degradation. Proteins placed by automatic annotation (unreviewed entries).

Sub-pathway: D-xylulose 5-phosphate from L-arabinose (bacterial route)
Step 1 of 3: L-arabinose isomerase (EC 5.3.1.4). Genes: araA (MESINF_1469, A0A7Z7LFH7)
  beta-L-arabinopyranose = L-ribulose [RHEA:14821]
